# Nucleotide excision repair - Nelumbo nucifera (sacred lotus)
KEGG pathway nnu03420
Organism: Nelumbo nucifera (sacred lotus) (Eukaryotes > Plants > Eudicots > Lotus family)
Genes are placed on KEGG's reference pathway by orthology. The organism may not use every step.
Class: Genetic Information Processing > Replication and repair

## Genes
- POLGAMMA2 (104604842): DNA polymerase I A, chloroplastic/mitochondrial [K02335; EC 2.7.7.7]
- RBX1 (104600540): RING-box protein 1a [K03868; EC 2.3.2.32]
- 104590815: cullin-4-like [K10609]
- 104610146: cullin-4-like [K10609]
- 104590707: DNA damage-binding protein 1 [K10610]
- 104607867: DNA damage-binding protein 1-like [K10610]
- DDB2 (104601256): protein DAMAGED DNA-BINDING 2 [K10140]
- RAD4 (104603881): DNA repair protein RAD4 [K10838]
- 104589833: ubiquitin receptor RAD23b-like [K10839]
- 104601781: ubiquitin receptor RAD23c-like [K10839]
- 104602977: ubiquitin receptor RAD23c-like [K10839]
- 104605404: ubiquitin receptor RAD23b-like [K10839]
- 104609709: DNA excision repair protein ERCC-8-like [K10570]
- CHR8 (104600897): protein CHROMATIN REMODELING 8 [K10841]
- 104604030: UV-stimulated scaffold protein
- 104604784: UV-stimulated scaffold protein
- NRPB1 (104604309): DNA-directed RNA polymerase II subunit 1 [K03006; EC 2.7.7.6]
- NRPB2 (104587142): DNA-directed RNA polymerase II subunit RPB2 [K03010; EC 2.7.7.6]
- 104585944: DNA-directed RNA polymerases II, IV and V subunit 3-like [K03011]
- 104610226: DNA-directed RNA polymerases II, IV and V subunit 3-like [K03011]
- 104589806: DNA-directed RNA polymerases IV and V subunit 4 [K03012]
- 104600000: DNA-directed RNA polymerase II subunit 4 [K03012]
- 104607763: DNA-directed RNA polymerase II subunit 4-like [K03012]
- 104590192: DNA-directed RNA polymerases IV and V subunit 5B-like [K03013]
- NRPB5 (104609471): DNA-directed RNA polymerases II and IV subunit 5A [K03013]
- 104589742: DNA-directed RNA polymerases II and V subunit 6B-like [K03014]
- NRPB7 (104586825): DNA-directed RNA polymerase II subunit RPB7 [K03015]
- 104605253: DNA-directed RNA polymerases II and V subunit 8A-like [K03016]
- 104605091: DNA-directed RNA polymerases II, IV and V subunit 9A [K03017]
- 104586911: DNA-directed RNA polymerases I, II, and III subunit RPABC5 [K03007]
- 104591410: DNA-directed RNA polymerases I, II, and III subunit RPABC5 [K03007]
- 104603134: DNA-directed RNA polymerases II, IV and V subunit 12 [K03009]
- 104613372: DNA-directed RNA polymerases II, IV and V subunit 12 [K03009]
- NRPB11 (104597389): DNA-directed RNA polymerases II, IV and V subunit 11 [K03008]
- CDKD1;3 (104593645): cyclin-dependent kinase D-1 [K02202; EC 2.7.11.22, 2.7.11.23]
- 104596464: cyclin-dependent kinase D-1-like [K02202; EC 2.7.11.22, 2.7.11.23]
- 104613339: cyclin-dependent kinase D-1-like [K02202; EC 2.7.11.22, 2.7.11.23]
- 104609178: uncharacterized LOC104609178 [K10842]
- CYCH;1 (104607248): cyclin-H1-1 [K06634]
- 104610652: DNA repair helicase XPB1 [K10843; EC 5.6.2.4]
- UVH6 (104612362): DNA repair helicase XPD [K10844; EC 5.6.2.3]
- 104611842: RNA polymerase II transcription factor [K10845]
- 104589524: probable RNA polymerase II transcription factor [K03141]
- GTF2H2 (104597477): general transcription factor IIH subunit 2 [K03142]
- 104609135: RNA polymerase II transcription factor [K03143]
- 104587159: RNA polymerase II transcription factor [K03144]
- UVH3 (104607918): DNA repair protein UVH3 [K10846]
- 104596361: replication protein
- 104597938: replication protein
- RPA1A (104600598): replication protein
- RPA2 (104600508): replication protein [K10739]
- 104588800: replication protein [K10740]
- UVH1 (104609822): DNA repair endonuclease UVH1 [K10848; EC 3.1.-.-]
- ERCC1 (104594017): DNA excision repair protein ERCC-1 [K10849]
- 104606696: DNA polymerase delta catalytic subunit [K02327; EC 2.7.7.7]
- POLD2 (104601594): DNA polymerase delta small subunit [K02328]
- POLD3 (104586550): uncharacterized LOC104586550 [K03504]
- POLD4 (104610328): uncharacterized LOC104610328 [K03505]
- 104586917: DNA polymerase epsilon catalytic subunit A-like [K02324; EC 2.7.7.7]
- DPB2 (104611035): DNA polymerase epsilon subunit [K02325; EC 2.7.7.7]
- NF-YB11 (104588747): DNA polymerase epsilon subunit 3 [K02326; EC 2.7.7.7]
- 104597031: proliferating cell nuclear antigen-like [K04802]
- 104601182: proliferating cell nuclear antigen [K04802]
- RFC1 (104590928): replication factor [K10754]
